Pathway: Lysine biosynthesis - Thermosipho africanus
KEGG pathway taf00300
Organism: Thermosipho africanus (Prokaryotes > Bacteria > Thermotogota > Thermosipho)
The steps and any description are KEGG's general ones. This genome's genes are matched to them by orthology.
Class: Metabolism > Amino acid metabolism

Lysine biosynthesis, acetyl-DAP pathway, aspartate => lysine (module M00525, partly present)
(1) L-Aspartate => 4-Phospho-L-aspartate. ATP + L-Aspartate <=> ADP + 4-Phospho-L-aspartate (R00480, EC 2.7.2.4). Catalysed by aspartate kinase: THA_1099, THA_175.
(2) 4-Phospho-L-aspartate => L-Aspartate 4-semialdehyde. L-Aspartate 4-semialdehyde + Orthophosphate + NADP+ <=> 4-Phospho-L-aspartate + NADPH + H+ (R02291, EC 1.2.1.11). Catalysed by aspartate-semialdehyde dehydrogenase: THA_170.
(3) L-Aspartate 4-semialdehyde => (2S,4S)-4-Hydroxy-2,3,4,5-tetrahydrodipicolinate. L-Aspartate 4-semialdehyde + Pyruvate <=> (2S,4S)-4-Hydroxy-2,3,4,5-tetrahydrodipicolinate + H2O (R10147, EC 4.3.3.7). Catalysed by 4-hydroxy-tetrahydrodipicolinate synthase: dapA (THA_172).
(4) (2S,4S)-4-Hydroxy-2,3,4,5-tetrahydrodipicolinate => 2,3,4,5-Tetrahydrodipicolinate. 2,3,4,5-Tetrahydrodipicolinate + NAD+ + H2O <=> (2S,4S)-4-Hydroxy-2,3,4,5-tetrahydrodipicolinate + NADH + H+ (R04198, EC 1.17.1.8). Catalysed by 4-hydroxy-tetrahydrodipicolinate reductase: dapB (THA_173). Alternatively: 2,3,4,5-Tetrahydrodipicolinate + NADP+ + H2O <=> (2S,4S)-4-Hydroxy-2,3,4,5-tetrahydrodipicolinate + NADPH + H+ (R04199, EC 1.17.1.8). Catalysed by 4-hydroxy-tetrahydrodipicolinate reductase: dapB.
(5) 2,3,4,5-Tetrahydrodipicolinate => N-Acetyl-L-2-amino-6-oxopimelate. 2,3,4,5-Tetrahydrodipicolinate + Acetyl-CoA + H2O <=> N-Acetyl-L-2-amino-6-oxopimelate + CoA (R04364, EC 2.3.1.89). Catalysed by tetrahydrodipicolinate N-acetyltransferase: THA_174.
(6) N-Acetyl-L-2-amino-6-oxopimelate => N6-Acetyl-LL-2,6-diaminoheptanedioate. Reaction R04467. No gene is listed for this step.
(7) N6-Acetyl-LL-2,6-diaminoheptanedioate <=> LL-2,6-Diaminoheptanedioate. N6-Acetyl-LL-2,6-diaminoheptanedioate + H2O <=> Acetate + LL-2,6-Diaminoheptanedioate (R02733, EC 3.5.1.47). Catalysed by N-acetyldiaminopimelate deacetylase: THA_1326.
(8) LL-2,6-Diaminoheptanedioate <=> meso-2,6-Diaminoheptanedioate (R02735, EC 5.1.1.7). Catalysed by diaminopimelate epimerase: dapF (THA_171).
(9) meso-2,6-Diaminoheptanedioate => L-Lysine. meso-2,6-Diaminoheptanedioate <=> L-Lysine + CO2 (R00451, EC 4.1.1.20). Catalysed by diaminopimelate decarboxylase: lysA (THA_1325).

Lysine biosynthesis, succinyl-DAP pathway, aspartate => lysine (module M00016, partly present)
(1) L-Aspartate => 4-Phospho-L-aspartate. Reaction R00480 (THA_1099, THA_175), as in step 1 of module M00525.
(2) 4-Phospho-L-aspartate => L-Aspartate 4-semialdehyde. Reaction R02291 (THA_170), as in step 2 of module M00525.
(3) L-Aspartate 4-semialdehyde => (2S,4S)-4-Hydroxy-2,3,4,5-tetrahydrodipicolinate. Reaction R10147 (dapA), as in step 3 of module M00525.
(4) (2S,4S)-4-Hydroxy-2,3,4,5-tetrahydrodipicolinate => 2,3,4,5-Tetrahydrodipicolinate. Reaction R04198 (dapB), as in step 4 of module M00525. Alternatively: Reaction R04199 (dapB), as in step 4 of module M00525.
(5) 2,3,4,5-Tetrahydrodipicolinate => N-Succinyl-2-L-amino-6-oxoheptanedioate. Reaction R04365. No gene is listed for this step.
(6) N-Succinyl-2-L-amino-6-oxoheptanedioate <=> N-Succinyl-LL-2,6-diaminoheptanedioate. N-Succinyl-LL-2,6-diaminoheptanedioate + 2-Oxoglutarate <=> N-Succinyl-2-L-amino-6-oxoheptanedioate + L-Glutamate (R04475, EC 2.6.1.17). Catalysed by acetylornithine/N-succinyldiaminopimelate aminotransferase: THA_176.
(7) N-Succinyl-LL-2,6-diaminoheptanedioate => LL-2,6-Diaminoheptanedioate. N-Succinyl-LL-2,6-diaminoheptanedioate + H2O <=> Succinate + LL-2,6-Diaminoheptanedioate (R02734, EC 3.5.1.18). Catalysed by succinyl-diaminopimelate desuccinylase: THA_188, THA_1929.
(8) LL-2,6-Diaminoheptanedioate <=> meso-2,6-Diaminoheptanedioate. Reaction R02735 (dapF), as in step 8 of module M00525.
(9) meso-2,6-Diaminoheptanedioate => L-Lysine. Reaction R00451 (lysA), as in step 9 of module M00525.

Further reactions
2-Oxoadipate <=> L-2-Aminoadipate. L-2-Aminoadipate + 2-Oxoglutarate <=> 2-Oxoadipate + L-Glutamate (R01939, EC 2.6.1.39). Catalysed by 2-aminoadipate transaminase: THA_342.
meso-2,6-Diaminoheptanedioate => UDP-N-acetylmuramoyl-L-alanyl-gamma-D-glutamyl-meso-2,6-diaminopimelate. ATP + UDP-N-acetylmuramoyl-L-alanyl-D-glutamate + meso-2,6-Diaminoheptanedioate <=> ADP + Orthophosphate + UDP-N-acetylmuramoyl-L-alanyl-gamma-D-glutamyl-meso-2,6-diaminopimelate (R02788, EC 6.3.2.13). Catalysed by UDP-N-acetylmuramoyl-L-alanyl-D-glutamate--2,6-diaminopimelate ligase: murE (THA_899).
UDP-N-acetylmuramoyl-L-alanyl-gamma-D-glutamyl-meso-2,6-diaminopimelate => UDP-N-acetylmuramoyl-L-alanyl-D-glutamyl-6-carboxy-L-lysyl-D-alanyl-D-alanine. ATP + UDP-N-acetylmuramoyl-L-alanyl-gamma-D-glutamyl-meso-2,6-diaminopimelate + D-Alanyl-D-alanine <=> ADP + Orthophosphate + UDP-N-acetylmuramoyl-L-alanyl-D-glutamyl-6-carboxy-L-lysyl-D-alanyl-D-alanine (R04617, EC 6.3.2.10). Catalysed by UDP-N-acetylmuramoyl-tripeptide--D-alanyl-D-alanine ligase: THA_790.
